DTTP biosynthesis in Lactococcus protaetiae

Class: Pyrimidine metabolism. Proteins placed by automatic annotation (unreviewed entries).

Member: thymidylate synthase (EC 2.1.1.45). Genes: thyA (FLP15_07055, A0A514Z8N5)
  dUMP + (6R)-5,10-methylene-5,6,7,8-tetrahydrofolate = 7,8-dihydrofolate + dTMP [RHEA:12104]
